EMBL GEMs Thiomicrospira aerophila AL3: Glycine and Serine Metabolism
Organism: Thiomicrospira aerophila AL3
7 reactions and 8 genes.
The model file names no subsystems; reactions are grouped by the subsystem or pathway that their identifiers have in BiGG, VMH, KEGG or MetaCyc, so a group may be only a fragment of its pathway.

1. Glycerate kinase, EC 2.7.1.31
   ATP + (R)-Glycerate → D-Glycerate 2-phosphate + ADP + H+  (cytosol)
   Genes: WP_006460151.1

2. Phosphoglycerate dehydrogenase, EC 1.1.1.95
   3-Phospho-D-glycerate + NAD+ → 3-Phosphohydroxypyruvate + H+ + NADH  (cytosol)
   Genes: WP_006459842.1

3. Phosphoserine transaminase, EC 2.6.1.52
   3-Phosphohydroxypyruvate + L-Glutamate → 2-Oxoglutarate + O-Phospho-L-serine  (cytosol)
   Genes: WP_006460272.1

4. Phosphoserine phosphatase (L-serine), EC 3.1.3.3
   H2O + O-Phospho-L-serine → Phosphate + L-Serine  (cytosol)
   Genes: WP_006460393.1 or WP_006460633.1 or WP_006460661.1

5. Glycine hydroxymethyltransferase, reversible, EC 2.1.2.1
   L-Serine + 5,6,7,8-Tetrahydrofolate ⇌ Glycine + H2O + 5,10-Methylenetetrahydrofolate  (cytosol)
   Genes: WP_006459214.1

6. Glycine C-acetyltransferase, EC 2.3.1.37
   Acetyl-CoA + Glycine ⇌ L-2-Amino-3-oxobutanoate + CoA  (cytosol)

7. L-serine deaminase, EC 4.3.1.19
   L-Serine → Ammonium + Pyruvate  (cytosol)
   Genes: WP_041483046.1